Protein lipoylation via endogenous pathway in Thermogemmatispora tikiterensis

Class: Protein modification. Proteins placed by automatic annotation (unreviewed entries).

Sub-pathway: protein N(6)-(lipoyl)lysine from octanoyl-[acyl-carrier-protein]
Step 2 of 2: lipoyl synthase (EC 2.8.1.8). Genes: lipA (A4R35_09350, A0A328VFP0)
  [[Fe-S] cluster scaffold protein carrying a second [4Fe-4S](2+) cluster] + N(6)-octanoyl-L-lysyl-[protein] + 2 oxidized [2Fe-2S]-[ferredoxin] + 2 S-adenosyl-L-methionine + 4 H(+) = [[Fe-S] cluster scaffold protein] + N(6)-[(R)-dihydrolipoyl]-L-lysyl-[protein] + 4 Fe(3+) + 2 hydrogen sulfide + 2 5'-deoxyadenosine + 2 L-methionine + 2 reduced [2Fe-2S]-[ferredoxin] [RHEA:16585]
